Heme biosynthesis in Candidatus Methanogranum sp. U3.2.1

Genome GCA_019262145.1 (Thermoplasmatota); 8 of 14 orthologous groups present.

- GlnS, Glutamyl-tRNA synthetase (COG0008; EC 6.1.1.17): KRP56_03330 (UAL08291.1, 561 aa)
- HemA, Glutamyl-tRNA reductase (COG0373; EC 1.2.1.70): KRP56_02490 (UAL08135.1, 416 aa)
- HemL, Glutamate-1-semialdehyde aminotransferase (COG0001; EC 5.4.3.8): KRP56_02500 (UAL08137.1, 425 aa)
- HemB, Delta-aminolevulinic acid dehydratase (porphobilinogen synthase) (COG0113; EC 4.2.1.24): KRP56_02495 (UAL08136.1, 327 aa)
- HemC, Porphobilinogen deaminase (COG0181; EC 2.5.1.61): KRP56_02505 (UAL08138.1, 293 aa)
- HemD, Uroporphyrinogen-III synthase (COG1587; EC 4.2.1.75): KRP56_02515 (UAL08140.1, 259 aa)
- HemE, Uroporphyrinogen-III decarboxylase (COG0407; EC 4.1.1.37): KRP56_02065 (UAL08428.1, 343 aa), KRP56_02225 (UAL08084.1, 362 aa), KRP56_04335 (UAL07082.1, 345 aa), KRP56_05060 (UAL08467.1, 350 aa), KRP56_05440 (UAL07282.1, 362 aa)
- CysG2, Siroheme synthase (precorrin-2 oxidase/ferrochelatase domain) (COG1648; EC 1.3.1.76): KRP56_02485 (UAL08134.1, 211 aa)
Not found in this genome: HemF (COG0408), HemN (COG0635), FldA (COG0716), HemY (COG1232), HemJ (COG1981), HemH (COG0276)
